Organism: Trochodendron aralioides
Source: MapMan bin assignment (PLAZA 5.0)

Biosynthesis (23):
TAR362G1327 TAR369G0680 TAR369G0767 TAR369G0825 TAR371G0809 TAR374G1350 TAR376G1135 TAR465G0003 TAR475G0005 TAR546G0001 TAR622G0417 TAR623G0733 TAR623G0906 TAR623G1548 TAR627G0578 TAR628G0296 TAR628G0371 TAR629G0451 TAR633G0730 TAR633G1361 TAR633G1607 TAR633G2528 TAR636G3470

Catabolism (17):
TAR376G0494, TAR374G0943, TAR633G0960, TAR623G0153, TAR633G1551, TAR375G0096, TAR376G0493, TAR629G2069, TAR628G0635, TAR633G0084, TAR636G0339, TAR383G0815, TAR365G0583, TAR636G3074, TAR362G0227, TAR633G2303, TAR291G0008

Homeostasis (1):
TAR629G2715

MapMan bin: Coenzyme metabolism > chlorophyll metabolism
Identifier: 7.13
Parent bin: Coenzyme metabolism
Child terms with annotated genes: Coenzyme metabolism > chlorophyll metabolism > chlorophyll biosynthesis (23); Coenzyme metabolism > chlorophyll metabolism > chlorophyll catabolism (17); Coenzyme metabolism > chlorophyll metabolism > chlorophyll homeostasis (1)
